One subsystem of EMBL GEMs Crenobacter luteus CN10, a genome-scale metabolic model of Crenobacter luteus CN10: 5 reactions and 1 gene.
The model file names no subsystems; reactions are grouped by the subsystem or pathway that their identifiers have in BiGG, VMH, KEGG or MetaCyc, so a group may be only a fragment of its pathway.

1. Acetyl CoA C acyltransferase  decanoyl CoA, EC 2.3.1.16
   Acetyl-CoA + Decanoyl CoA ⇌ 3-Oxododecanoyl-CoA + CoA  (cytosol)
   Genes: WP_066609815.1

2. Acetyl CoA C acyltransferase  dodecanoyl CoA
   Acetyl-CoA + Dodecanoyl CoA n C120CoA ⇌ 3-Oxotetradecanoyl-CoA + CoA  (cytosol)
   Genes: WP_066609815.1

3. Acyl CoA dehydrogenase  2 methylbutnoyl CoA, EC 1.3.99.2
   O2 + 2 2-Methylbutanoyl-CoA → 2 H2O + 2 Trans-2-Methylbut-2-enoyl-CoA  (cytosol)

4. Acyl CoA dehydrogenase  decanoyl CoA, EC 1.1.1, 1.3.99.3
   NAD+ + Decanoyl CoA ⇌ Trans-Dec-2-enoyl-CoA + H+ + NADH  (cytosol)

5. Acyl CoA dehydrogenase  dodecanoyl CoA
   NAD+ + Dodecanoyl CoA n C120CoA ⇌ H+ + NADH + Trans Dodec 2 enoyl CoA  (cytosol)

Subsystem: Lipids